Organism: Clavibacter zhangzhiyongii. Proteins placed by automatic annotation (unreviewed entries).

Sub-pathway: 5-aminolevulinate from L-glutamyl-tRNA(Glu)
Step 1 of 2: glutamyl-tRNA reductase (EC 1.2.1.70). Genes: hemA (H9X71_02570, A0A7L7Z3E8)
  (S)-4-amino-5-oxopentanoate + tRNA(Glu) + NADP(+) = L-glutamyl-tRNA(Glu) + NADPH + H(+) [RHEA:12344]
Step 2 of 2: glutamate-1-semialdehyde 2,1-aminomutase (EC 5.4.3.8). Genes: hemL (H9X71_02635, A0A7L7Z3P3)
  (S)-4-amino-5-oxopentanoate = 5-aminolevulinate [RHEA:14265]

Sub-pathway: coproporphyrinogen-III from 5-aminolevulinate
Step 1 of 4: porphobilinogen synthase (EC 4.2.1.24). Genes: hemB (H9X71_02630, A0A7L7Z3D6)
  2 5-aminolevulinate = porphobilinogen + 2 H2O + H(+) [RHEA:24064]
Step 3 of 4: uroporphyrinogen-III synthase (EC 4.2.1.75). Genes: H9X71_02625 (A0A7L7Z3G0)
  hydroxymethylbilane = uroporphyrinogen III + H2O [RHEA:18965]
Step 4 of 4: uroporphyrinogen decarboxylase (EC 4.1.1.37). Genes: hemE (H9X71_02575, A0A7L7Z3C6)
  uroporphyrinogen III + 4 H(+) = coproporphyrinogen III + 4 CO2 [RHEA:19865]

Pathway: protoporphyrin-IX biosynthesis (porphyrin-containing compound metabolism) in Clavibacter zhangzhiyongii.
